One subsystem of EMBL GEMs Aneurinibacillus terranovensis DSM 18919, a genome-scale metabolic model of Aneurinibacillus terranovensis DSM 18919: 9 reactions and 1 gene.
The model file names no subsystems; reactions are grouped by the subsystem or pathway that their identifiers have in BiGG, VMH, KEGG or MetaCyc, so a group may be only a fragment of its pathway.

1. FASm220
   3 H+ + (S)-Methylmalonyl-CoA + 2 NADPH + Arachidic acid -> CO2 + CoA + H2O + 2 NADP+ + Methyl behenic acid  (cytosol)
   Genes: WP_027415982.1

2. FASm240
   3 H+ + (S)-Methylmalonyl-CoA + 2 NADPH + Methyl behenic acid -> CO2 + CoA + H2O + 2 NADP+ + Dimethyl lignoceric acid  (cytosol)
   Genes: WP_027415982.1

3. FASm260
   3 H+ + (S)-Methylmalonyl-CoA + 2 NADPH + Dimethyl lignoceric acid -> CO2 + CoA + H2O + 2 NADP+ + Tri-methyl hexacosanoate  (cytosol)
   Genes: WP_027415982.1

4. FASm280
   3 H+ + (S)-Methylmalonyl-CoA + 2 NADPH + Tri-methyl hexacosanoate -> CO2 + CoA + H2O + 2 NADP+ + Tetra-methyl octacosanoate  (cytosol)
   Genes: WP_027415982.1

5. PDIMAS
   2 H+ + 2 Tetra-methyl octacosanoate + Phthiocerol A -> 2 H2O + Phthiocerol dimycocerosate A (Mtb)  (cytosol)

6. PREPTHS
   14 H+ + 2 Malonyl-CoA + 2 (S)-Methylmalonyl-CoA + 10 NADPH + Eicosanoyl-ACP (n-C20:0) -> 2 CO2 + 4 CoA + 5 H2O + 10 NADP+ + Phthiocerol precursor bound ACP  (cytosol)

7. PREPHACPH
   H2O + Phthiocerol precursor bound ACP -> Acyl carrier protein + H+ + Phthiocerol precursor  (cytosol)

8. PHTHDLS
   H+ + Phthiocerol precursor -> CO2 + Phthiodolone  (cytosol)

9. PHTHS
   S-Adenosyl-L-methionine + NADPH + Phthiodolone -> S-Adenosyl-L-homocysteine + NADP+ + Phthiocerol A  (cytosol)

Subsystem: Membrane Metabolism